Heme O biosynthesis in Sulfuracidifex tepidarius

Class: Porphyrin-containing compound metabolism. Proteins placed by automatic annotation (unreviewed entries).

Sub-pathway: heme O from protoheme
Step 1 of 1: heme o synthase (EC 2.5.1.141). Genes: ctaB (IC006_1374, A0A510E435)
  heme b + (2E,6E)-farnesyl diphosphate + H2O = Fe(II)-heme o + diphosphate [RHEA:28070]
